Fatty acid beta-oxidation in Amblyomma parvum

Class: Lipid metabolism. Proteins placed by automatic annotation (unreviewed entries).

Member: enoyl-CoA hydratase (EC 4.2.1.17); 3-hydroxyacyl-CoA dehydrogenase (EC 1.1.1.35); long-chain-3-hydroxyacyl-CoA dehydrogenase (EC 1.1.1.211). Genes: A0A023FXY9
  a (3S)-3-hydroxyacyl-CoA = a (2E)-enoyl-CoA + H2O [RHEA:16105]
  a (3S)-3-hydroxyacyl-CoA + NAD(+) = a 3-oxoacyl-CoA + NADH + H(+) [RHEA:22432]
  a 4-saturated-(3S)-3-hydroxyacyl-CoA = a (3E)-enoyl-CoA + H2O [RHEA:20724]
  (3S)-hydroxyhexadecanoyl-CoA + NAD(+) = 3-oxohexadecanoyl-CoA + NADH + H(+) [RHEA:31159]
  (3S)-hydroxydecanoyl-CoA + NAD(+) = 3-oxodecanoyl-CoA + NADH + H(+) [RHEA:31187]
  (3S)-hydroxyoctanoyl-CoA + NAD(+) = 3-oxooctanoyl-CoA + NADH + H(+) [RHEA:31195]
  (3S)-hydroxyhexadecanoyl-CoA = (2E)-hexadecenoyl-CoA + H2O [RHEA:31163]
  (3S)-hydroxyoctanoyl-CoA = (2E)-octenoyl-CoA + H2O [RHEA:31199]
  (3S)-3-hydroxydodecanoyl-CoA = (2E)-dodecenoyl-CoA + H2O [RHEA:31075]
  (3S)-3-hydroxydodecanoyl-CoA + NAD(+) = 3-oxododecanoyl-CoA + NADH + H(+) [RHEA:31179]
  (3S)-hydroxytetradecanoyl-CoA + NAD(+) = 3-oxotetradecanoyl-CoA + NADH + H(+) [RHEA:31167]
  1'-[1,2-di-(9Z,12Z-octadecadienoyl)-sn-glycero-3-phospho]-3'-[1-(9Z,12Z-octadecadienoyl)-sn-glycero-3-phospho]-glycerol + (9Z)-octadecenoyl-CoA = 1'-[1,2-di-(9Z,12Z-octadecadienoyl)-sn-glycero-3-phospho]-3'-[1-(9Z,12Z-octadecadienoyl)-2-(9Z-octadecenoyl)-sn-glycero-3-phospho]-glycerol + CoA [RHEA:43676]
  1'-[1,2-di-(9Z,12Z-octadecadienoyl)-sn-glycero-3-phospho]-3'-[1-(9Z,12Z-octadecadienoyl)-sn-glycero-3-phospho]-glycerol + hexadecanoyl-CoA = 1'-[1,2-di-(9Z,12Z-octadecadienoyl)-sn-glycero-3-phospho]-3'-[1-(9Z,12Z-octadecadienoyl)-2-hexadecanoyl-sn-glycero-3-phospho]-glycerol + CoA [RHEA:43680]
  a long-chain (3S)-3-hydroxy fatty acyl-CoA + NAD(+) = a long-chain 3-oxo-fatty acyl-CoA + NADH + H(+) [RHEA:52656]
  1'-[1,2-di-(9Z,12Z-octadecadienoyl)-sn-glycero-3-phospho]-3'-[1-(9Z,12Z-octadecadienoyl)-sn-glycero-3-phospho]-glycerol + (9Z,12Z)-octadecadienoyl-CoA = 1',3'-bis-[1,2-di-(9Z,12Z-octadecadienoyl)-sn-glycero-3-phospho]-glycerol + CoA [RHEA:43672]
